Pathway: Pantothenate and CoA biosynthesis - Chryseobacterium gambrini
KEGG pathway cgam00770
Organism: Chryseobacterium gambrini (Prokaryotes > Bacteria > Bacteroidota > Chryseobacterium)
Derived from the reference map by orthology, which does not show that the pathway is active here.
Only part of this genome's gene assignments is listed here.
Class: Metabolism > Metabolism of cofactors and vitamins

[Coenzyme A biosynthesis, pantothenate => CoA (module M00120, complete in this genome)]
1. Pantothenate => D-4'-Phosphopantothenate. Reaction R03018.
2. D-4'-Phosphopantothenate => (R)-4'-Phosphopantothenoyl-L-cysteine. CTP + D-4'-Phosphopantothenate + L-Cysteine <=> CMP + Diphosphate + (R)-4'-Phosphopantothenoyl-L-cysteine (R04231, EC 6.3.2.5). Catalysed by phosphopantothenoylcysteine decarboxylase / phosphopantothenate---cysteine ligase: coaBC (PFY09_13865).
3. (R)-4'-Phosphopantothenoyl-L-cysteine => Pantetheine 4'-phosphate. (R)-4'-Phosphopantothenoyl-L-cysteine <=> Pantetheine 4'-phosphate + CO2 (R03269, EC 4.1.1.36). Catalysed by phosphopantothenoylcysteine decarboxylase / phosphopantothenate---cysteine ligase: coaBC.
4. Pantetheine 4'-phosphate <=> Dephospho-CoA. ATP + Pantetheine 4'-phosphate <=> Diphosphate + Dephospho-CoA (R03035, EC 2.7.7.3). Catalysed by pantetheine-phosphate adenylyltransferase: coaD (PFY09_16435).
5. Dephospho-CoA => CoA. ATP + Dephospho-CoA <=> ADP + CoA (R00130, EC 2.7.1.24). Catalysed by dephospho-CoA kinase: coaE (PFY09_10055).

[Pantothenate biosynthesis, valine/L-aspartate => pantothenate (module M00119, partly present)]
1. L-Valine <=> 3-Methyl-2-oxobutanoic acid. L-Valine + 2-Oxoglutarate <=> 3-Methyl-2-oxobutanoic acid + L-Glutamate (R01214, EC 2.6.1.42). Catalysed by branched-chain amino acid aminotransferase: PFY09_00120, PFY09_01410.
2. 3-Methyl-2-oxobutanoic acid => 2-Dehydropantoate. 5,10-Methylenetetrahydrofolate + 3-Methyl-2-oxobutanoic acid + H2O <=> Tetrahydrofolate + 2-Dehydropantoate (R01226, EC 2.1.2.11). Catalysed by 3-methyl-2-oxobutanoate hydroxymethyltransferase: panB (PFY09_11615).
3. 2-Dehydropantoate <=> (R)-Pantoate. Reaction R02472.
4. New starting compound: L-Aspartate => beta-Alanine. Reaction R00489.
5. (R)-Pantoate + beta-Alanine => Pantothenate. ATP + (R)-Pantoate + beta-Alanine <=> AMP + Diphosphate + Pantothenate (R02473, EC 6.3.2.1). Catalysed by pantoate--beta-alanine ligase: panC (PFY09_17845).

[Further reactions]
- Pyruvate => (S)-2-Acetolactate. (S)-2-Acetolactate + CO2 <=> 2 Pyruvate (R00226, EC 2.2.1.6). Catalysed by acetolactate synthase I/II/III large subunit: ilvB (PFY09_00130); acetolactate synthase I/III small subunit: ilvN (PFY09_00135).
- (S)-2-Acetolactate => (R)-2,3-Dihydroxy-3-methylbutanoate. (R)-2,3-Dihydroxy-3-methylbutanoate + NADP+ <=> (S)-2-Acetolactate + NADPH + H+ (R04439, EC 1.1.1.86). Catalysed by ketol-acid reductoisomerase: ilvC (PFY09_00140).
- (R)-2,3-Dihydroxy-3-methylbutanoate => 3-Methyl-2-oxobutanoic acid. (R)-2,3-Dihydroxy-3-methylbutanoate <=> 3-Methyl-2-oxobutanoic acid + H2O (R04441, EC 4.2.1.9). Catalysed by dihydroxy-acid dehydratase: ilvD (PFY09_00125).

[Modules complete in this genome]
- Valine/isoleucine biosynthesis, pyruvate => valine / 2-oxobutanoate => isoleucine (M00019)
- Coenzyme A biosynthesis, pantothenate => CoA (M00120)
